Gluconeogenesis in Tuber magnatum

Class: Carbohydrate biosynthesis. Proteins placed by automatic annotation (unreviewed entries).

Member: triose-phosphate isomerase (EC 5.3.1.1). Genes: C7212DRAFT_333101 (A0A317SIV6)
  D-glyceraldehyde 3-phosphate = dihydroxyacetone phosphate [RHEA:18585]
Member: phosphoenolpyruvate carboxykinase (ATP) (EC 4.1.1.49). Genes: C7212DRAFT_306829 (A0A317T247)
  oxaloacetate + ATP = phosphoenolpyruvate + ADP + CO2 [RHEA:18617]
Member: pyruvate carboxylase (EC 6.4.1.1). Genes: C7212DRAFT_283526 (A0A317SIQ7)
  hydrogencarbonate + pyruvate + ATP = oxaloacetate + ADP + phosphate + H(+) [RHEA:20844]
